MapMan bin: Cell wall organisation > cell wall proteins > hydroxyproline-rich glycoprotein activities > arabinogalactan-protein activities > lysine-rich arabinogalactan protein
Species: Dioscorea dumetorum
Database: MapMan bin assignment (PLAZA 5.0)
Identifier: 21.4.1.1.2
Parent bin: Cell wall organisation > cell wall proteins > hydroxyproline-rich glycoprotein activities > arabinogalactan-protein activities

Genes assigned to this bin (3):
- DDU240G0014
- DDU241G0019
- DDU272G0198
